A KEGG organism pathway
Organism: Fenollaria massiliensis (Prokaryotes > Bacteria > Clostridia > Fenollaria)
Derived from the reference map by orthology, which does not show that the pathway is active here.
Only part of this genome's gene assignments is listed here.

Genes
* M1R53_04905: polyribonucleotide nucleotidyltransferase [K00962; EC 2.7.7.8]
* ruvC (M1R53_03555): crossover junction endodeoxyribonuclease RuvC [K01159; EC 3.1.21.10]
* dnaB (M1R53_02140): replicative DNA helicase [K02314; EC 5.6.2.3]
* M1R53_03655: toprim domain-containing protein [K02316; EC 2.7.7.101]
* M1R53_04705: DNA polymerase III subunit alpha [K02337; EC 2.7.7.7]
* dnaN (M1R53_00010): DNA polymerase III subunit beta [K02338; EC 2.7.7.7]
* holA (M1R53_05375): DNA polymerase III subunit delta [K02340; EC 2.7.7.7]
* M1R53_06200: hypothetical protein [K02341; EC 2.7.7.7]
* M1R53_05050: exonuclease domain-containing protein [K02342; EC 2.7.7.7]
* dnaX (M1R53_06820): DNA polymerase III subunit gamma/tau [K02343; EC 2.7.7.7]
* ruvB (M1R53_03565): Holliday junction branch migration DNA helicase RuvB [K03551; EC 5.6.2.4]
* recA (M1R53_04870): recombination protein RecA [K03553]
* M1R53_02060: ATP-dependent RecD-like DNA helicase [K03581; EC 3.1.11.5]
* recO (M1R53_03625): DNA repair protein RecO (recombination protein O) [K03584]
* recF (M1R53_00020): DNA replication and repair protein RecF [K03629]
* recN (M1R53_04165): DNA repair protein RecN (Recombination protein N) [K03631]
* recG (M1R53_03100): ATP-dependent DNA helicase RecG [K03655; EC 5.6.2.4]
* M1R53_04975: ATP-dependent helicase [K03657; EC 5.6.2.4]
* M1R53_05215: UvrD-helicase domain-containing protein [K03657; EC 5.6.2.4]
* M1R53_04150: PolC-type DNA polymerase III [K03763; EC 2.7.7.7]
* priA (M1R53_03030): primosomal protein N' [K04066; EC 5.6.2.4]
* recR (M1R53_06810): recombination protein RecR [K06187]
* recJ (M1R53_02910): single-stranded-DNA-specific exonuclease [K07462; EC 3.1.-.-]
* M1R53_02230: UvrD-helicase domain-containing protein [K16898; EC 5.6.2.4, 3.1.-.-]

Name of this pathway: Homologous recombination - Fenollaria massiliensis
KEGG pathway fms03440
Class: Genetic Information Processing > Replication and repair
